MapMan bin: Lipid metabolism > glycerolipid biosynthesis > phosphatidylethanolamine > mitochondrial phosphatidylserine decarboxylation pathway > phosphatidylserine-transfer-dependent route > UPS2-Mdm35 phospholipid transfer complex
Species: Capsicum annuum
Database: MapMan bin assignment (PLAZA 5.0)
Identifier: 5.2.4.3.1.1
Parent bin: Lipid metabolism > glycerolipid biosynthesis > phosphatidylethanolamine > mitochondrial phosphatidylserine decarboxylation pathway > phosphatidylserine-transfer-dependent route
Child terms with annotated genes: Lipid metabolism > glycerolipid biosynthesis > phosphatidylethanolamine > mitochondrial phosphatidylserine decarboxylation pathway > phosphatidylserine-transfer-dependent route > UPS2-Mdm35 phospholipid transfer complex > component UPS2 (1); Lipid metabolism > glycerolipid biosynthesis > phosphatidylethanolamine > mitochondrial phosphatidylserine decarboxylation pathway > phosphatidylserine-transfer-dependent route > UPS2-Mdm35 phospholipid transfer complex > component Mdm35 (2)

Lipid metabolism > glycerolipid biosynthesis > phosphatidylethanolamine > mitochondrial phosphatidylserine decarboxylation pathway > phosphatidylserine-transfer-dependent route > UPS2-Mdm35 phospholipid transfer complex > component UPS2 (1):
- CAN.G575.64

Lipid metabolism > glycerolipid biosynthesis > phosphatidylethanolamine > mitochondrial phosphatidylserine decarboxylation pathway > phosphatidylserine-transfer-dependent route > UPS2-Mdm35 phospholipid transfer complex > component Mdm35 (2):
CAN.G1181.10, CAN.G11.20
